Organism: Helianthus annuus
Source: MapMan bin assignment (PLAZA 5.0)

Genes assigned to this bin (2):
- HanXRQChr06g0184021
- HanXRQChr14g0428301

MapMan bin: Solute transport > primary active transport > V-type ATPase complex > assembly factor (VMA21)
Identifier: 24.1.1.3
Parent bin: Solute transport > primary active transport > V-type ATPase complex
